A KEGG organism pathway
Organism: Salvia miltiorrhiza (redroot sage) (Eukaryotes > Plants > Eudicots > Mint family)
The steps and any description are KEGG's general ones. This genome's genes are matched to them by orthology.

[Reaction sequence 1]
1) Phosphoenolpyruvate => Oxaloacetate. Orthophosphate + Oxaloacetate <=> H2O + Phosphoenolpyruvate + CO2 (R00345, EC 4.1.1.31). Catalysed by phosphoenolpyruvate carboxylase: 131024455, 131009160, 131012072, 130986903.
2) Oxaloacetate <=> (S)-Malate. (S)-Malate + NADP+ <=> Oxaloacetate + NADPH + H+ (R00343, EC 1.1.1.82). Catalysed by malate dehydrogenase (NADP+): 131006293.
3) (S)-Malate <=> Pyruvate + CO2. (S)-Malate + NADP+ <=> Pyruvate + CO2 + NADPH + H+ (R00216, EC 1.1.1.40). Catalysed by malate dehydrogenase (oxaloacetate-decarboxylating)(NADP+): 130992500, 130994415, 130994842, 131013181, 131015355.
4) Pyruvate <=> Phosphoenolpyruvate. ATP + Pyruvate + Orthophosphate <=> AMP + Phosphoenolpyruvate + Diphosphate (R00206, EC 2.7.9.1). Catalysed by pyruvate, orthophosphate dikinase: 130991607.

[Reaction sequence 2]
1) Pyruvate + Thiamin diphosphate => 2-(alpha-Hydroxyethyl)thiamine diphosphate. Pyruvate + Thiamin diphosphate <=> 2-(alpha-Hydroxyethyl)thiamine diphosphate + CO2 (R00014, EC 1.2.4.1). Catalysed by pyruvate dehydrogenase E1 component subunit alpha: 130993721, 131025258, 131004227; pyruvate dehydrogenase E1 component subunit beta: 130985192, 131026448, 130987878, 131020196.
2) 2-(alpha-Hydroxyethyl)thiamine diphosphate + Enzyme N6-(lipoyl)lysine <=> [Dihydrolipoyllysine-residue acetyltransferase] S-acetyldihydrolipoyllysine + Thiamin diphosphate (R03270, EC 1.2.4.1). Catalysed by pyruvate dehydrogenase E1 component subunit alpha: 130993721, 131025258, 131004227; pyruvate dehydrogenase E1 component subunit beta: 130985192, 131026448, 130987878, 131020196.
3) [Dihydrolipoyllysine-residue acetyltransferase] S-acetyldihydrolipoyllysine <=> Acetyl-CoA + Enzyme N6-(dihydrolipoyl)lysine. Acetyl-CoA + Enzyme N6-(dihydrolipoyl)lysine <=> CoA + [Dihydrolipoyllysine-residue acetyltransferase] S-acetyldihydrolipoyllysine (R02569, EC 2.3.1.12). Catalysed by pyruvate dehydrogenase E2 component (dihydrolipoyllysine-residue acetyltransferase): 131025040, 131010070, 131010136, 131014763, 130986344, 130991178.
  Alternative to steps 1-3: Pyruvate => Acetyl-CoA. Pyruvate + CoA + NAD+ <=> Acetyl-CoA + CO2 + NADH + H+ (R00209, EC 1.2.1.104). Catalysed by pyruvate dehydrogenase E1 component subunit alpha: 130993721, 131025258, 131004227; pyruvate dehydrogenase E1 component subunit beta: 130985192, 131026448, 130987878, 131020196; dihydrolipoyl dehydrogenase: 130997493, 131003128, 131021055, 131021059; pyruvate dehydrogenase E2 component (dihydrolipoyllysine-residue acetyltransferase): 131025040, 131010070, 131010136, 131014763, 130986344, 130991178.
4) Enzyme N6-(dihydrolipoyl)lysine <=> Enzyme N6-(lipoyl)lysine. Enzyme N6-(dihydrolipoyl)lysine + NAD+ <=> Enzyme N6-(lipoyl)lysine + NADH + H+ (R07618, EC 1.8.1.4). Catalysed by dihydrolipoyl dehydrogenase: 130997493, 131003128, 131021055, 131021059.

[Further reactions]
  Oxaloacetate <=> (S)-Malate. (S)-Malate + NAD+ <=> Oxaloacetate + NADH + H+ (R00342, EC 1.1.1.37). Catalysed by malate dehydrogenase: 130999789, 131001199, 131020616; malate dehydrogenase: 131008965, 131012052, 131012055, 131001798, 131020408, 131005213.
  Phosphoenolpyruvate => Pyruvate. ATP + Pyruvate <=> ADP + Phosphoenolpyruvate (R00200, EC 2.7.1.40). Catalysed by pyruvate kinase: 130992772, 130993229, 130993411, 130997909, 130999597, 131014594, 131014624, 131014762, 131003251, 130991310, 131005240.
  Acetyl phosphate => Acetate. Acetyl phosphate + H2O <=> Acetate + Orthophosphate (R00317, EC 3.6.1.7). Catalysed by acylphosphatase: 131020517.
  Acetate <=> Acetyl adenylate. ATP + Acetate <=> Diphosphate + Acetyl adenylate (R00316, EC 6.2.1.1). Catalysed by acetyl-CoA synthetase: 131015973; acetate/butyrate---CoA ligase: 131025600, 131003133, 131021018.
  Acetyl adenylate <=> Acetyl-CoA. Acetyl adenylate + CoA <=> AMP + Acetyl-CoA (R00236, EC 6.2.1.1). Catalysed by acetyl-CoA synthetase: 131015973; acetate/butyrate---CoA ligase: 131025600, 131003133, 131021018.
  Acetyl-CoA => Acetoacetyl-CoA. 2 Acetyl-CoA <=> CoA + Acetoacetyl-CoA (R00238, EC 2.3.1.9). Catalysed by acetyl-CoA C-acetyltransferase: 131009528, 130985934.
  Acetyl-CoA => (S)-Malate. (S)-Malate + CoA <=> Acetyl-CoA + H2O + Glyoxylate (R00472, EC 2.3.3.9). Catalysed by malate synthase: 130994342, 130994343, 131011365, 131021608, 131021635.
  (S)-Malate <=> Pyruvate. (S)-Malate + NAD+ <=> Pyruvate + CO2 + NADH + H+ (R00214, EC 1.1.1.39). Catalysed by malate dehydrogenase (decarboxylating): 130999140, 131015839.
  Acetyl-CoA => Malonyl-CoA. ATP + Acetyl-CoA + HCO3- <=> ADP + Orthophosphate + Malonyl-CoA (R00742, EC 6.4.1.2). Catalysed by acetyl-CoA carboxylase, biotin carboxylase subunit: 130993228; acetyl-CoA carboxylase carboxyl transferase subunit alpha: 131022560, 131022561; acetyl-CoA carboxylase carboxyl transferase subunit beta: accD (14676021), 130998551; acetyl-CoA carboxylase biotin carboxyl carrier protein: 131008839, 131016926, 130988116.
  Acetyl-CoA => alpha-Isopropylmalate. alpha-Isopropylmalate + CoA <=> Acetyl-CoA + 3-Methyl-2-oxobutanoic acid + H2O (R01213, EC 2.3.3.13). Catalysed by 2-isopropylmalate synthase: 130997644, 130999927.
  (R)-Lactate => Pyruvate. (R)-Lactate + 2 Ferricytochrome c <=> Pyruvate + 2 Ferrocytochrome c + 2 H+ (R00197, EC 1.1.2.4). Catalysed by D-lactate dehydrogenase (cytochrome): 130997108.
  Oxaloacetate <=> Phosphoenolpyruvate. ATP + Oxaloacetate <=> ADP + Phosphoenolpyruvate + CO2 (R00341, EC 4.1.1.49). Catalysed by phosphoenolpyruvate carboxykinase (ATP): 130992567, 130992694, 131010634, 131001783.
  Phosphoenolpyruvate => Pyruvate. Nucleoside triphosphate + Pyruvate <=> NDP + Phosphoenolpyruvate (R02320, EC 2.7.1.40). Catalysed by pyruvate kinase: 130992772, 130993229, 130993411, 130997909, 130999597, 131014594, 131014624, 131014762, 131003251, 130991310, 131005240.
  (S)-Malate <=> Fumarate. (S)-Malate <=> Fumarate + H2O (R01082, EC 4.2.1.2). Catalysed by fumarate hydratase, class II: 131007306.
  (S)-Lactate <=> Pyruvate. (S)-Lactate + NAD+ <=> Pyruvate + NADH + H+ (R00703, EC 1.1.1.27). Catalysed by L-lactate dehydrogenase: 131025007, 131025029.
  Ethanol <=> Acetaldehyde. Ethanol + NADP+ <=> Acetaldehyde + NADPH + H+ (R00746, EC 1.1.1.2). Catalysed by alcohol dehydrogenase (NADP+): 131022540, 131022727.
  Acetaldehyde <=> Acetate. Acetaldehyde + NAD+ + H2O <=> Acetate + NADH + H+ (R00710, EC 1.2.1.3). Catalysed by aldehyde dehydrogenase (NAD+): 130992606, 130993649, 131011863, 131014047, 131014069, 130986696, 130986702, 131021187; aldehyde dehydrogenase family 7 member A1: 131004093.
  Ethanol <=> Acetaldehyde. Ethanol + NAD+ <=> Acetaldehyde + NADH + H+ (R00754, EC 1.1.1.1). Catalysed by alcohol dehydrogenase: 131004415; S-(hydroxymethyl)glutathione dehydrogenase / alcohol dehydrogenase: 131013004, 131001971, 130990344; alcohol dehydrogenase class-P: 130992820, 131011754.
  (R)-S-Lactoylglutathione => (R)-Lactate. (R)-S-Lactoylglutathione + H2O <=> Glutathione + (R)-Lactate (R01736, EC 3.1.2.6). Catalysed by hydroxyacylglutathione hydrolase: 130995433, 130999870.
  Methylglyoxal => (R)-Lactate. (R)-Lactate <=> Methylglyoxal + H2O (R09796, EC 4.2.1.130). Catalysed by D-lactate dehydratase: 131023740.
  (R)-S-Lactoylglutathione <=> Methylglyoxal. (R)-S-Lactoylglutathione <=> Glutathione + Methylglyoxal (R02530, EC 4.4.1.5). Catalysed by lactoylglutathione lyase: 130985802, 131000606.

[Compounds on the reference map, across all species]
Pyruvate; Acetyl-CoA; Acetate; Oxaloacetate; Succinate; Formate; Thiamin diphosphate; Phosphoenolpyruvate; Malonyl-CoA; Acetaldehyde; Fumarate; (S)-Malate; (S)-Lactate; Acetyl phosphate; (R)-Lactate; Acetoacetyl-CoA; (S)-Lactaldehyde; Ethanol; Methylglyoxal; (R)-Lactaldehyde; (R)-2-Hydroxybutane-1,2,4-tricarboxylate; (R)-2-Ethylmalate; alpha-Isopropylmalate; Acetylenedicarboxylate; (R)-S-Lactoylglutathione; 2-Hydroxyethylenedicarboxylate; 2-(alpha-Hydroxyethyl)thiamine diphosphate; Acetyl adenylate; 2-Propylmalate; Enzyme N6-(lipoyl)lysine; Enzyme N6-(dihydrolipoyl)lysine; [Dihydrolipoyllysine-residue acetyltransferase] S-acetyldihydrolipoyllysine

The pathway described above: Pyruvate metabolism - Salvia miltiorrhiza (redroot sage)
KEGG pathway smil00620
Class: Metabolism > Carbohydrate metabolism

[Modules complete in this genome]
  C4-dicarboxylic acid cycle, NADP - malic enzyme type (M00172)
  CAM (Crassulacean acid metabolism), dark (M00168)
  Pyruvate oxidation, pyruvate => acetyl-CoA (M00307)
  CAM (Crassulacean acid metabolism), light (M00169)

[Related pathways]
  Glycolysis / Gluconeogenesis; Citrate cycle (TCA cycle); Fatty acid biosynthesis; Alanine, aspartate and glutamate metabolism; Glycine, serine and threonine metabolism; Valine, leucine and isoleucine biosynthesis; Lysine biosynthesis; Glyoxylate and dicarboxylate metabolism; Propanoate metabolism; Butanoate metabolism; Nicotinate and nicotinamide metabolism
